Organism: Avicennia marina
Source: MapMan bin assignment (PLAZA 5.0)

Genes assigned to this bin (16):
MSTRG.10349, MSTRG.11580, MSTRG.13244, MSTRG.13403, MSTRG.14652, MSTRG.14654, MSTRG.15972, MSTRG.16331, MSTRG.19225, MSTRG.21173, MSTRG.21176, MSTRG.26654, MSTRG.26745, MSTRG.4156, MSTRG.5699, MSTRG.7254

MapMan bin: Enzyme classification > EC_4 lyases > EC_4.2 carbon-oxygen lyase
Identifier: 50.4.2
Parent bin: Enzyme classification > EC_4 lyases
